Organism: Dokdonella fugitiva. Proteins placed by automatic annotation (unreviewed entries).

Sub-pathway: isocitrate from oxaloacetate
Step 1 of 2: citrate synthase (unknown stereospecificity) (EC 2.3.3.16); citrate (Si)-synthase (EC 2.3.3.1). Genes: EV148_10967 (A0A4R2I5D8), FHW12_003913 (A0A839EY79)
  oxaloacetate + acetyl-CoA + H2O = citrate + CoA + H(+) [RHEA:16845]
Step 1 of 2: citrate synthase (unknown stereospecificity) (EC 2.3.3.16); citrate (Si)-synthase (EC 2.3.3.1); 2-methylcitrate synthase (EC 2.3.3.5). Genes: EV148_102318 (A0A4R2IBQ8), FHW12_002321 (A0A839EUB1)
  oxaloacetate + acetyl-CoA + H2O = citrate + CoA + H(+) [RHEA:16845]
  propanoyl-CoA + oxaloacetate + H2O = (2S,3S)-2-methylcitrate + CoA + H(+) [RHEA:23780]
Step 2 of 2: aconitate hydratase (EC 4.2.1.3). Genes: EV148_105134 (A0A4R2I9L9), FHW12_000214 (A0A839ETV1)
  citrate = D-threo-isocitrate [RHEA:10336]

Sub-pathway: succinate from succinyl-CoA (ligase route)
Step 1 of 1: succinate--CoA ligase (ADP-forming) (EC 6.2.1.5); succinate--CoA ligase (GDP-forming) (EC 6.2.1.4). Genes: sucD (EV148_10132, A0A4R2IE61), sucC (EV148_10133, A0A4R2IFZ9), sucC (FHW12_002605, A0A839F2V8), sucD (FHW12_002604, A0A839F892)
  succinate + ATP + CoA = succinyl-CoA + ADP + phosphate [RHEA:17661]
  GTP + succinate + CoA = succinyl-CoA + GDP + phosphate [RHEA:22120]

Sub-pathway: fumarate from succinate (eukaryal route)
Step 1 of 1: succinate dehydrogenase (EC 1.3.5.1). Genes: EV148_11550 (A0A4R2HUV8), FHW12_003084 (A0A839F5M4)
  a quinone + succinate = fumarate + a quinol [RHEA:40523]

Sub-pathway: (S)-malate from fumarate
Step 1 of 1: fumarate hydratase (EC 4.2.1.2). Genes: fumC (EV148_102198, A0A4R2IC80), fumC (FHW12_002199, A0A839EW35)
  (S)-malate = fumarate + H2O [RHEA:12460]

Not placed at a step:
Other members. Genes: EV148_11551 (A0A4R2HWJ7), FHW12_003083 (A0A839EW66)

Pathway: tricarboxylic acid cycle (carbohydrate metabolism) in Dokdonella fugitiva.
